Organism: Nitratireductor aquibiodomus. Proteins placed by automatic annotation (unreviewed entries).

Sub-pathway: L-homocysteine from O-succinyl-L-homoserine
Step 1 of 1. Genes: metZ (SAMN05216452_2908, A0A1H4LMX6)
  O-succinyl-L-homoserine + hydrogen sulfide = L-homocysteine + succinate [RHEA:27826]

Sub-pathway: L-homoserine from L-aspartate
Step 1 of 3: aspartate kinase (EC 2.7.2.4). Genes: SAMN05216452_1692 (A0A1H4JVG0)
  L-aspartate + ATP = 4-phospho-L-aspartate + ADP [RHEA:23776]
Step 2 of 3: aspartate-semialdehyde dehydrogenase (EC 1.2.1.11). Genes: asd (SAMN05216452_2327, A0A1H4KMZ8)
  L-aspartate 4-semialdehyde + phosphate + NADP(+) = 4-phospho-L-aspartate + NADPH + H(+) [RHEA:24284]

Sub-pathway: L-methionine from L-homocysteine (MetE route)
Step 1 of 1: 5-methyltetrahydropteroyltriglutamate--homocysteine S-methyltransferase (EC 2.1.1.14). Genes: metE (SAMN05216452_1213, A0A1H4JBR1)
  5-methyltetrahydropteroyltri-L-glutamate + L-homocysteine = tetrahydropteroyltri-L-glutamate + L-methionine [RHEA:21196]

Sub-pathway: L-methionine from L-homocysteine (MetH route)
Step 1 of 1: methionine synthase (EC 2.1.1.13). Genes: SAMN05216452_3090 (A0A1H4M0C3)
  (6S)-5-methyl-5,6,7,8-tetrahydrofolate + L-homocysteine = (6S)-5,6,7,8-tetrahydrofolate + L-methionine [RHEA:11172]

Sub-pathway: O-acetyl-L-homoserine from L-homoserine
Step 1 of 1: homoserine O-acetyltransferase (EC 2.3.1.31). Genes: metAA (SAMN05216452_1745, A0A1H4JY64)
  L-homoserine + acetyl-CoA = O-acetyl-L-homoserine + CoA [RHEA:13701]

Not placed at a step:
Other members. Genes: SAMN05216452_0667 (A0A1H4IYA1)

Pathway: L-methionine biosynthesis via de novo pathway (amino-acid biosynthesis) in Nitratireductor aquibiodomus.
